One subsystem of Path2Models BMID000000141466, a genome-scale metabolic model of Pediculus humanus subsp. corporis: 24 reactions and 38 genes.
The model assigns no subsystems; reactions are grouped by the KEGG pathway of their KEGG reaction, so a group may be only a fragment of its pathway. Arrows are two-way because the pipeline did not curate directions.

1. 10-Formyltetrahydrofolate:L-methionyl-tRNA N-formyltransferase, EC 2.1.2.9
   (6S)-5,6,7,8-tetrahydrofolate + N-formylmethionyl-tRNA(fMet) ⇌ 10-formyltetrahydrofolate(2-) + Met-tRNA(Met)  (intracellular)
   Genes: Phum_PHUM105880

2. L-Methionine:tRNAMet ligase (AMP-forming), EC 6.1.1.10
   H(+) + diphosphate(3-) + AMP + Met-tRNA(Met) ⇌ ATP + L-methionine zwitterion + tRNA(Met)  (intracellular)
   Genes: Phum_PHUM118730 or Phum_PHUM433640

3. L-glutamate:tRNA(Glu) ligase (AMP-forming), EC 6.1.1.17, 6.1.1.24
   ATP + L-glutamate + tRNA(Glu) ⇌ diphosphate(3-) + AMP + L-glutamyl-tRNA(Glu)  (intracellular)
   Genes: Phum_PHUM220800 or Phum_PHUM236660

4. L-Isoleucine:tRNA(Ile) ligase (AMP-forming), EC 6.1.1.5
   H(+) + diphosphate(3-) + AMP + L-isoleucyl-tRNA(Ile) ⇌ L-isoleucine zwitterion + ATP + tRNA(Ile)  (intracellular)
   Genes: Phum_PHUM297910 or Phum_PHUM515270

5. L-Asparagine:tRNA(Asn) ligase (AMP-forming), EC 6.1.1.22
   H(+) + diphosphate(3-) + AMP + Asn-tRNA(Asn) ⇌ L-asparagine zwitterion + ATP + tRNA(Asn)  (intracellular)
   Genes: Phum_PHUM005970 or Phum_PHUM114810

6. L-Histidine:tRNA(His) ligase (AMP-forming), EC 6.1.1.21
   H(+) + diphosphate(3-) + AMP + L-histidyl-tRNA(His) ⇌ L-histidine zwitterion + ATP + tRNA(His)  (intracellular)
   Genes: Phum_PHUM616900

7. L-Phenylalanine:tRNA(Ala) ligase (AMP-forming), EC 6.1.1.20
   H(+) + diphosphate(3-) + AMP + L-phenylalanyl-tRNA(Phe) ⇌ ATP + tRNA(Phe) + L-phenylalanine  (intracellular)
   Genes: Phum_PHUM227920 or Phum_PHUM399940 or Phum_PHUM473050

8. L-Arginine:tRNA(Arg) ligase (AMP-forming), EC 6.1.1.19
   2 H(+) + diphosphate(3-) + AMP + Arg-tRNA(Arg) ⇌ ATP + L-argininium(1+) + tRNA(Arg)  (intracellular)
   Genes: Phum_PHUM200260 or Phum_PHUM492280

9. L-Glutamine:tRNA(Gln) ligase (AMP-forming), EC 6.1.1.18
   H(+) + diphosphate(3-) + AMP + Gln-tRNA(Gln) ⇌ ATP + L-glutamine zwitterion + tRNA(Gln)  (intracellular)
   Genes: Phum_PHUM462180

10. L-Cysteine:tRNA(Cys) ligase (AMP-forming), EC 6.1.1.16
   H(+) + ATP + L-cysteine zwitterion + tRNA(Cys) ⇌ diphosphate(3-) + AMP + L-cysteinyl-tRNA(Cys)  (intracellular)
   Genes: Phum_PHUM544810 or Phum_PHUM599870

11. glycine:tRNA(Gly) ligase (AMP-forming), EC 6.1.1.14
   H(+) + diphosphate(3-) + AMP + glycyl-tRNA(Gly) ⇌ glycine + ATP + tRNA(Gly)  (intracellular)
   Genes: Phum_PHUM603210

12. L-Aspartate:tRNA(Asp) ligase (AMP-forming), EC 6.1.1.12, 6.1.1.23
   ATP + L-aspartate(1-) + tRNA(Asp) ⇌ diphosphate(3-) + AMP + L-aspartyl-tRNA(Asn)  (intracellular)
   Genes: Phum_PHUM090410 or Phum_PHUM137290

13. L-Serine:tRNA(Ser) ligase (AMP-forming), EC 6.1.1.11
   H(+) + diphosphate(3-) + AMP + L-seryl-tRNA(Ser) ⇌ ATP + L-serine + tRNA(Ser)  (intracellular)
   Genes: Phum_PHUM060640 or Phum_PHUM173390 or Phum_PHUM334250

14. L-serine:tRNASec ligase (AMP-forming), EC 6.1.1.11
   H(+) + ATP + L-serine + tRNA(Sec) ⇌ diphosphate(3-) + AMP + L-seryl-tRNA(Sec)  (intracellular)
   Genes: Phum_PHUM060640 or Phum_PHUM173390 or Phum_PHUM334250

15. L-Valine:tRNAVal ligase (AMP-forming), EC 6.1.1.9
   H(+) + diphosphate(3-) + AMP + L-valyl-tRNA(Val) ⇌ L-valine zwitterion + ATP + tRNA(Val)  (intracellular)
   Genes: Phum_PHUM537490 or Phum_PHUM580710

16. L-Alanine:tRNA(Ala) ligase (AMP-forming), EC 6.1.1.7
   H(+) + diphosphate(3-) + AMP + Ala-tRNA(Ala) ⇌ ATP + L-alanine zwitterion + tRNA(Ala)  (intracellular)
   Genes: Phum_PHUM278150

17. L-Lysine:tRNALys ligase (AMP-forming), EC 6.1.1.6
   H(+) + ATP + L-lysinium(1+) + MNXM95609 ⇌ diphosphate(3-) + AMP + L-lysyl-tRNA(Lys)  (intracellular)
   Genes: Phum_PHUM249340

18. L-Leucine:tRNA(Leu) ligase (AMP-forming), EC 6.1.1.4
   H(+) + diphosphate(3-) + AMP + Leu-tRNA(Leu) ⇌ L-leucine zwitterion + ATP + tRNA(Leu)  (intracellular)
   Genes: Phum_PHUM024070 or Phum_PHUM397580

19. L-Threonine:tRNA(Thr) ligase (AMP-forming), EC 6.1.1.3
   H(+) + diphosphate(3-) + AMP + L-threonyl-tRNA(Thr) ⇌ L-threonine zwitterion + ATP + tRNA(Thr)  (intracellular)
   Genes: Phum_PHUM593540

20. L-Tryptophan -tRNA(Trp) ligase (AMP-forming), EC 6.1.1.2
   H(+) + diphosphate(3-) + AMP + L-tryptophyl-tRNA(Trp) ⇌ ATP + tRNA(Trp) + L-tryptophan zwitterion  (intracellular)
   Genes: Phum_PHUM505190 or Phum_PHUM513420

21. L-Tyrosine:tRNA(Tyr) ligase (AMP-forming), EC 6.1.1.1
   H(+) + diphosphate(3-) + AMP + L-tyrosyl-tRNA(Tyr) ⇌ ATP + L-tyrosine zwitterion + tRNA(Tyr)  (intracellular)
   Genes: Phum_PHUM208870 or Phum_PHUM584030

22. L-proline:tRNA(Pro) ligase (AMP-forming), EC 6.1.1.15
   H(+) + diphosphate(3-) + AMP + L-prolyl-tRNA(Pro) ⇌ L-proline + ATP + tRNA(Pro)  (intracellular)
   Genes: Phum_PHUM236660 or Phum_PHUM452790

23. L-seryl-tRNA(Sec) kinase, EC 2.7.1.164
   ATP + L-seryl-tRNA(Sec) ⇌ O-Phosphoseryl-tRNA(Sec) + ADP  (intracellular)
   Genes: Phum_PHUM297960

24. selenophosphate:O-phospho-L-seryl-tRNA(Sec) selenium transferase, EC 2.9.1.2
   selenophosphate + H2O + O-Phosphoseryl-tRNA(Sec) ⇌ 2 phosphate + L-selenocysteinyl-tRNA(Sec)  (intracellular)
   Genes: Phum_PHUM227520

Genes: Phum_PHUM297960, Phum_PHUM227520, Phum_PHUM105880, Phum_PHUM220800, Phum_PHUM236660, Phum_PHUM297910, Phum_PHUM515270, Phum_PHUM005970, Phum_PHUM114810, Phum_PHUM616900, Phum_PHUM227920, Phum_PHUM399940, Phum_PHUM473050, Phum_PHUM200260, Phum_PHUM492280, Phum_PHUM462180, Phum_PHUM544810, Phum_PHUM599870, Phum_PHUM603210, Phum_PHUM090410, Phum_PHUM137290, Phum_PHUM060640, Phum_PHUM173390, Phum_PHUM334250, Phum_PHUM118730, Phum_PHUM433640, Phum_PHUM537490, Phum_PHUM580710, Phum_PHUM278150, Phum_PHUM249340, Phum_PHUM024070, Phum_PHUM397580, Phum_PHUM593540, Phum_PHUM505190, Phum_PHUM513420, Phum_PHUM208870, Phum_PHUM584030, Phum_PHUM452790

Subsystem: Aminoacyl-tRNA biosynthesis